Organism: Lupinus albus
Source: MapMan bin assignment (PLAZA 5.0)

Tyrosine aminotransferase (2):
Lalb_Chr01g0006631, Lalb_Chr19g0134041

4-hydroxyphenylpyruvate dioxygenase (1):
Lalb_Chr04g0248921

Homogentisate phytyltransferase (8):
Lalb_Chr04g0247811, Lalb_Chr04g0257501, Lalb_Chr13g0300131, Lalb_Chr15g0084011, Lalb_Chr18g0052351, Lalb_Chr18g0052361, Lalb_Chr18g0052391, Lalb_Chr19g0129921

MPBQ-methyltransferase (2):
Lalb_Chr06g0162751, Lalb_Chr02g0142471

Cyclase (1):
Lalb_Chr08g0243151

Methyltransferase (1):
Lalb_Chr05g0211181

Phytol kinase (2):
Lalb_Chr02g0151211, Lalb_Chr18g0051201

Phytyl-phosphate kinase (1):
Lalb_Chr20g0109131

MapMan bin: Redox homeostasis > tocopherol biosynthesis
Identifier: 10.6
Parent bin: Redox homeostasis
Child terms with annotated genes: Redox homeostasis > tocopherol biosynthesis > tyrosine aminotransferase (2); Redox homeostasis > tocopherol biosynthesis > 4-hydroxyphenylpyruvate dioxygenase (HPPD) (1); Redox homeostasis > tocopherol biosynthesis > homogentisate phytyltransferase (VTE2/HPT) (8); Redox homeostasis > tocopherol biosynthesis > MPBQ-methyltransferase (VTE3) (2); Redox homeostasis > tocopherol biosynthesis > tocopherol cyclase (VTE1/TC) (1); Redox homeostasis > tocopherol biosynthesis > gamma-tocopherol methyltransferase (VTE4/TMT) (1); Redox homeostasis > tocopherol biosynthesis > phytol kinase (VTE5) (2); Redox homeostasis > tocopherol biosynthesis > phytyl-phosphate kinase (VTE6) (1)
